# Epb41l1
Organism: Mus musculus (translated from human by orthology)
Evidence: text mining, prediction, high-throughput screens or automatic expansion of pathway diagrams; not curated as such by hand
Identifier: A2AUK5

Text-mined or predicted regulation:
Phosphorylation at Ser648 by Rps6ka3 [KEA; PMID 17570479]